Organism: Puma concolor. Proteins placed by automatic annotation (unreviewed entries).

Sub-pathway: AMP from IMP
Step 1 of 2: adenylosuccinate synthase (EC 6.3.4.4). Genes: ADSSL1 (A0A6P6HIQ4), ADSS (A0A6P6I264)
  IMP + L-aspartate + GTP = N(6)-(1,2-dicarboxyethyl)-AMP + GDP + phosphate + 2 H(+) [RHEA:15753]
Step 2 of 2: adenylosuccinate lyase (EC 4.3.2.2). Genes: ADSL (A0A6P6I4X2)
  N(6)-(1,2-dicarboxyethyl)-AMP = fumarate + AMP [RHEA:16853]
  (2S)-2-[5-amino-1-(5-phospho-beta-D-ribosyl)imidazole-4-carboxamido]succinate = 5-amino-1-(5-phospho-beta-D-ribosyl)imidazole-4-carboxamide + fumarate [RHEA:23920]
Step 2 of 2: adenylosuccinate lyase (EC 4.3.2.2). Genes: ADSL (A0A6P6I415)
  (2S)-2-[5-amino-1-(5-phospho-beta-D-ribosyl)imidazole-4-carboxamido]succinate = 5-amino-1-(5-phospho-beta-D-ribosyl)imidazole-4-carboxamide + fumarate [RHEA:23920]
  N(6)-(1,2-dicarboxyethyl)-AMP = fumarate + AMP [RHEA:16853]

Pathway: AMP biosynthesis via de novo pathway (purine metabolism) in Puma concolor.
